UMP biosynthesis via de novo pathway in Blautia luti

Class: Pyrimidine metabolism. Proteins placed by automatic annotation (unreviewed entries).

Sub-pathway: (S)-dihydroorotate from bicarbonate
Step 1 of 3: carbamoyl-phosphate synthase (glutamine-hydrolyzing) (EC 6.3.5.5); glutaminase (EC 3.5.1.2). Genes: carA (RSSSTS7063_00812, A0A564W5M8)
  hydrogencarbonate + L-glutamine + 2 ATP + H2O = carbamoyl phosphate + L-glutamate + 2 ADP + phosphate + 2 H(+) [RHEA:18633]
  L-glutamine + H2O = L-glutamate + NH4(+) [RHEA:15889]
Step 1 of 3: carbamoyl-phosphate synthase (glutamine-hydrolyzing) (EC 6.3.5.5); carbamoyl-phosphate synthase (ammonia) (EC 6.3.4.16). Genes: carB (RSSSTS7063_00811, A0A564W6C1)
  hydrogencarbonate + L-glutamine + 2 ATP + H2O = carbamoyl phosphate + L-glutamate + 2 ADP + phosphate + 2 H(+) [RHEA:18633]
  hydrogencarbonate + NH4(+) + 2 ATP = carbamoyl phosphate + 2 ADP + phosphate + 2 H(+) [RHEA:18029]
Step 2 of 3: aspartate carbamoyltransferase (EC 2.1.3.2). Genes: pyrB (RSSSTS7063_01105, A0A564W917)
  carbamoyl phosphate + L-aspartate = N-carbamoyl-L-aspartate + phosphate + H(+) [RHEA:20013]
Step 3 of 3: dihydroorotase (EC 3.5.2.3). Genes: pyrC (RSSSTS7063_02561, A0A564VMW9)
  (S)-dihydroorotate + H2O = N-carbamoyl-L-aspartate + H(+) [RHEA:24296]

Sub-pathway: orotate from (S)-dihydroorotate (NAD(+) route)
Step 1 of 1: dihydroorotate dehydrogenase (NAD(+)) (EC 1.3.1.14). Genes: pyrD (RSSSTS7063_02558, A0A564VM72)
  (S)-dihydroorotate + NAD(+) = orotate + NADH + H(+) [RHEA:13513]
  (S)-dihydroorotate + A = orotate + AH2 [RHEA:18073]

Sub-pathway: UMP from orotate
Step 1 of 2: orotate phosphoribosyltransferase (EC 2.4.2.10). Genes: pyrE (RSSSTS7063_02557, A0A564VLC1)
  orotidine 5'-phosphate + diphosphate = orotate + 5-phospho-alpha-D-ribose 1-diphosphate [RHEA:10380]
Step 2 of 2: orotidine-5'-phosphate decarboxylase (EC 4.1.1.23). Genes: pyrF (RSSSTS7063_02560, A0A564VLH7)
  orotidine 5'-phosphate + H(+) = UMP + CO2 [RHEA:11596]

Not placed at a step:
Other members. Genes: pyrK_1 (RSSSTS7063_02559, A0A564VLK5)
